Glycine, serine and threonine metabolism - Halolamina sp. CBA1230
KEGG pathway haln00260
Organism: Halolamina sp. CBA1230 (Prokaryotes > Archaea > Methanobacteriota > Halolamina)
Projected from a reference pathway through KEGG orthologs, so not all of it need apply to this organism.
Only part of this genome's gene assignments is listed here.
Class: Metabolism > Amino acid metabolism

Threonine biosynthesis, aspartate => homoserine => threonine (module M00018, partly present):
(1) L-Aspartate => 4-Phospho-L-aspartate. Reaction R00480.
(2) 4-Phospho-L-aspartate => L-Aspartate 4-semialdehyde. L-Aspartate 4-semialdehyde + Orthophosphate + NADP+ <=> 4-Phospho-L-aspartate + NADPH + H+ (R02291, EC 1.2.1.11). Catalysed by aspartate-semialdehyde dehydrogenase: asd (B4589_005725).
(3) L-Aspartate 4-semialdehyde <=> L-Homoserine. L-Homoserine + NAD+ <=> L-Aspartate 4-semialdehyde + NADH + H+ (R01773, EC 1.1.1.3). Catalysed by homoserine dehydrogenase: B4589_013495. Alternatively: L-Homoserine + NADP+ <=> L-Aspartate 4-semialdehyde + NADPH + H+ (R01775, EC 1.1.1.3). Catalysed by homoserine dehydrogenase: B4589_013495.
(4) L-Homoserine => O-Phospho-L-homoserine. Reaction R01771.
(5) O-Phospho-L-homoserine => L-Threonine. O-Phospho-L-homoserine + H2O <=> L-Threonine + Orthophosphate (R01466, EC 4.2.3.1). Catalysed by threonine synthase: B4589_011685, B4589_015225.

Serine biosynthesis, glycerate-3P => serine (module M00020, partly present):
(1) 3-Phospho-D-glycerate <=> 3-Phosphonooxypyruvate. 3-Phospho-D-glycerate + NAD+ <=> 3-Phosphonooxypyruvate + NADH + H+ (R01513, EC 1.1.1.95). Catalysed by D-3-phosphoglycerate dehydrogenase / 2-oxoglutarate reductase: B4589_001525.
(2) 3-Phosphonooxypyruvate <=> O-Phospho-L-serine. Reaction R04173.
(3) O-Phospho-L-serine => L-Serine. O-Phospho-L-serine + H2O <=> L-Serine + Orthophosphate (R00582, EC 3.1.3.3). Catalysed by phosphoserine phosphatase: serB (B4589_001515).

Glycine cleavage system (module M00621, partly present):
(1) Glycine + Lipoylprotein <=> [Protein]-S8-aminomethyldihydrolipoyllysine + CO2 (R03425, EC 1.4.4.2). Catalysed by glycine cleavage system P protein (glycine dehydrogenase) subunit 1: gcvPA (B4589_011605); glycine cleavage system P protein (glycine dehydrogenase) subunit 2: gcvPB (B4589_011610).
(2) [Protein]-S8-aminomethyldihydrolipoyllysine + Tetrahydrofolate => Dihydrolipoylprotein + 5,10-Methylenetetrahydrofolate + Ammonia. Reaction R04125.
(3) Dihydrolipoylprotein => Lipoylprotein. Dihydrolipoylprotein + NAD+ <=> Lipoylprotein + NADH + H+ (R03815, EC 1.8.1.4). Catalysed by dihydrolipoyl dehydrogenase: lpdA (B4589_009335).
(4) From the substrate of step 2: Glycine + Tetrahydrofolate => Ammonia + 5,10-Methylenetetrahydrofolate. Glycine + Tetrahydrofolate + NAD+ <=> 5,10-Methylenetetrahydrofolate + Ammonia + CO2 + NADH + H+ (R01221, EC 1.4.1.27). Catalysed by glycine cleavage system P protein (glycine dehydrogenase) subunit 1: gcvPA; glycine cleavage system P protein (glycine dehydrogenase) subunit 2: gcvPB; dihydrolipoyl dehydrogenase: lpdA; glycine cleavage system H protein: gcvH (B4589_011580).

Further reactions:
  Glycine <=> L-Serine. 5,10-Methylenetetrahydrofolate + Glycine + H2O <=> Tetrahydrofolate + L-Serine (R00945, EC 2.1.2.1). Catalysed by glycine hydroxymethyltransferase: B4589_006275.
  Glycine <=> Glyoxylate. Glycine + 2-Oxoglutarate <=> Glyoxylate + L-Glutamate (R00372, EC 2.6.1.44). Catalysed by alanine-glyoxylate transaminase / serine-glyoxylate transaminase / serine-pyruvate transaminase: B4589_014240.
  L-Serine <=> Hydroxypyruvate. L-Serine + Pyruvate <=> Hydroxypyruvate + L-Alanine (R00585, EC 2.6.1.51). Catalysed by alanine-glyoxylate transaminase / serine-glyoxylate transaminase / serine-pyruvate transaminase: B4589_014240.
  L-Serine <=> Glycine. L-Serine + Glyoxylate <=> Hydroxypyruvate + Glycine (R00588, EC 2.6.1.45). Catalysed by alanine-glyoxylate transaminase / serine-glyoxylate transaminase / serine-pyruvate transaminase: B4589_014240.
  L-Serine => L-Tryptophan. L-Serine + Indoleglycerol phosphate <=> L-Tryptophan + D-Glyceraldehyde 3-phosphate + H2O (R02722, EC 4.2.1.20). Catalysed by tryptophan synthase beta chain: trpB (B4589_008615).
  D-Glycerate => 2-Phospho-D-glycerate. D-Glycerate + ATP <=> 2-Phospho-D-glycerate + ADP (R08572, EC 2.7.1.165). Catalysed by glycerate 2-kinase: B4589_003900.
  2-Phospho-D-glycerate <=> 3-Phospho-D-glycerate (R01518, EC 5.4.2.12). Catalysed by 2,3-bisphosphoglycerate-independent phosphoglycerate mutase: B4589_013760.
